L-isoleucine biosynthesis in Microbacterium caowuchunii

Class: Amino-acid biosynthesis. Proteins placed by automatic annotation (unreviewed entries).

Sub-pathway: L-isoleucine from 2-oxobutanoate
Step 1 of 4: acetolactate synthase (EC 2.2.1.6). Genes: ilvN (F6B40_04250, A0A5J6KQQ0), F6B40_04245 (A0A5N0TNB9)
  2 pyruvate + H(+) = (2S)-2-acetolactate + CO2 [RHEA:25249]
Step 2 of 4: ketol-acid reductoisomerase (NADP(+)) (EC 1.1.1.86); ketol-acid reductoisomerase [NAD(P)(+)] (EC 1.1.1.383). Genes: ilvC (F6B40_04255, A0A5J6KSK3)
  (2R)-2,3-dihydroxy-3-methylbutanoate + NADP(+) = (2S)-2-acetolactate + NADPH + H(+) [RHEA:22068]
  (2R,3R)-2,3-dihydroxy-3-methylpentanoate + NADP(+) = (S)-2-ethyl-2-hydroxy-3-oxobutanoate + NADPH + H(+) [RHEA:13493]
Step 3 of 4: dihydroxy-acid dehydratase (EC 4.2.1.9). Genes: ilvD (F6B40_04240, A0A5N0TKF0)
  (2R,3R)-2,3-dihydroxy-3-methylpentanoate = (S)-3-methyl-2-oxopentanoate + H2O [RHEA:27694]
  (2R)-2,3-dihydroxy-3-methylbutanoate = 3-methyl-2-oxobutanoate + H2O [RHEA:24809]
Step 4 of 4: branched-chain-amino-acid transaminase (EC 2.6.1.42). Genes: F6B40_04290 (A0A5N0TL97)
  L-isoleucine + 2-oxoglutarate = (S)-3-methyl-2-oxopentanoate + L-glutamate [RHEA:24801]
  L-leucine + 2-oxoglutarate = 4-methyl-2-oxopentanoate + L-glutamate [RHEA:18321]
  L-valine + 2-oxoglutarate = 3-methyl-2-oxobutanoate + L-glutamate [RHEA:24813]

Not placed at a step:
Other members. Genes: F6B40_13390 (A0A5J6KRB7)
